Myo-inositol degradation into D-glucuronate in Coniochaeta ligniaria NRRL 30616

Class: Polyol metabolism. Proteins placed by automatic annotation (unreviewed entries).

Sub-pathway: D-glucuronate from myo-inositol
Step 1 of 1: inositol oxygenase (EC 1.13.99.1). Genes: CONLIGDRAFT_576081 (A0A1J7IR53), CONLIGDRAFT_574263 (A0A1J7JM64)
  myo-inositol + O2 = D-glucuronate + H2O + H(+) [RHEA:23696]
